Organism: Enterococcus canintestini. Proteins placed by automatic annotation (unreviewed entries).

Other members. Genes: lspA (AKL21_00360, A0A267HUT0)

Pathway: lipoprotein biosynthesis (signal peptide cleavage) (protein modification) in Enterococcus canintestini.
